Organism: Mus musculus

Inferred computationally, by protein orthology, from the curated human pathway; names of forms and residue numbers follow that pathway's proteins.

Steps (the source gives no order):

(1) MBL binds to repetitive carbohydrate structures on the surfaces of viruses, bacteria, fungi, and protozoa
Reaction: Bacterial mannose surface pattern [plasma membrane] + MBL2 dodecamer:MASP1 dimer:MASP2-1 dimer [extracellular region] + 4 Ca2+ [extracellular region] => MBL2 dodecamer:MASP1 dimer:MASP2-1 dimer:Bacterial mannose surface pattern:4xCa2+ [plasma membrane]
Where:
  MBL2 dodecamer:MASP1 dimer:MASP2-1 dimer = complex of MASP2-1 dimer, MBL2 dodecamer, MASP1 dimer
  MASP2-1 dimer = complex of 2 MASP2-1 (Masp2)
  MBL2 dodecamer = complex of 4 MBL2 trimer
  MBL2 trimer = complex of 3 MBL2
  MASP1 dimer = complex of 2 MASP1(20-699) (Masp1)
  MBL2 dodecamer:MASP1 dimer:MASP2-1 dimer:Bacterial mannose surface pattern:4xCa2+ = complex of Bacterial mannose surface pattern, MBL2 dodecamer:MASP1 dimer:MASP2-1 dimer, 4 Ca2+
Evidence (PubMed): 11532276, 10639434, 15199963, 15728497

(2) CL-LK binds carbohydrates on target cell surface
Reaction: Bacterial mannose surface pattern [plasma membrane] + CL-LK:MASP1 dimer:MASP2 dimer [extracellular region] + 4 Ca2+ [extracellular region] => CL-LK:MASP1 dimer:MASP2 dimer:Bacterial mannose surface pattern:4xCa2+ [plasma membrane]
Where:
  CL-LK:MASP1 dimer:MASP2 dimer = complex of MASP2-1 dimer, MASP1 dimer, CL-LK
  CL-LK = complex of Colec10, 2 Colec11
  CL-LK:MASP1 dimer:MASP2 dimer:Bacterial mannose surface pattern:4xCa2+ = complex of CL-LK:MASP1 dimer:MASP2 dimer, Bacterial mannose surface pattern, 4 Ca2+
Evidence (PubMed): 17179669, 26173080, 20956340, 25912189, 24174618, 22475410, 21258343, 27782323, 26489954, 10224141

Members (sub-pathways included) (7): Colec10, Colec11, Fcna, Fcnb, Masp1, Masp2, Mbl2

These steps make up the pathway: Lectin pathway of complement activation
Reactome R-MMU-166662; GO: complement activation, lectin pathway (GO:0001867)

Part of: Creation of C4 and C2 activators
Contains the pathways:
- Ficolins bind to repetitive carbohydrate structures on the target cell surface

Evidence (PubMed): 15653690, 22691502, 9041627, 15199963, 20673767, 12396008, 16948640, 10330290, 20375619, 10946292, 11532276, 15060079, 15728497